A KEGG organism pathway
Organism: Kitasatospora sp. MMS16-BH015 (Prokaryotes > Bacteria > Actinomycetota > Kitasatospora)
Projected from a reference pathway through KEGG orthologs, so not all of it need apply to this organism.

## Reaction sequence 1
Step 1: L-Ornithine <=> L-Glutamate 5-semialdehyde. L-Ornithine + 2-Oxoglutarate <=> L-Glutamate 5-semialdehyde + L-Glutamate (R00667, EC 2.6.1.13). Catalysed by ornithine--oxo-acid transaminase: CFP65_3933, CFP65_6588.
Step 2: L-Glutamate 5-semialdehyde <=> (S)-1-Pyrroline-5-carboxylate. L-Glutamate 5-semialdehyde <=> (S)-1-Pyrroline-5-carboxylate + H2O (R03314). Non-enzymatic.
Step 3: (S)-1-Pyrroline-5-carboxylate <=> L-Proline. L-Proline + NAD+ <=> (S)-1-Pyrroline-5-carboxylate + NADH + H+ (R01248, EC 1.5.1.2). Catalysed by pyrroline-5-carboxylate reductase: CFP65_3161. Alternatively: L-Proline + NADP+ <=> (S)-1-Pyrroline-5-carboxylate + NADPH + H+ (R01251, EC 1.5.1.2). Catalysed by pyrroline-5-carboxylate reductase: CFP65_3161.
Step 4: L-Proline => (S)-1-Pyrroline-5-carboxylate. L-Proline + Quinone <=> (S)-1-Pyrroline-5-carboxylate + Hydroquinone (R01253, EC 1.5.5.2). Catalysed by proline dehydrogenase: CFP65_5492.

## Reaction sequence 2
Step 1: L-Glutamate => L-Glutamyl 5-phosphate. ATP + L-Glutamate <=> ADP + L-Glutamyl 5-phosphate (R00239, EC 2.7.2.11). Catalysed by glutamate 5-kinase: CFP65_2364.
Step 2: L-Glutamyl 5-phosphate => L-Glutamate 5-semialdehyde. L-Glutamate 5-semialdehyde + Orthophosphate + NADP+ <=> L-Glutamyl 5-phosphate + NADPH + H+ (R03313, EC 1.2.1.41). Catalysed by glutamate-5-semialdehyde dehydrogenase: CFP65_2362.
Step 3: L-Glutamate 5-semialdehyde <=> (S)-1-Pyrroline-5-carboxylate. L-Glutamate 5-semialdehyde <=> (S)-1-Pyrroline-5-carboxylate + H2O (R03314). Non-enzymatic.
Step 4: (S)-1-Pyrroline-5-carboxylate <=> L-Proline. Reaction R01251 (CFP65_3161), as in step 3 of reaction sequence 1.

## Reaction sequence 3 (genes listed for only part of it)
Step 1: Putrescine => N-Acetylputrescine. Reaction R01156. No gene is listed for this step.
Step 2: N-Acetylputrescine => N4-Acetylaminobutanal. N-Acetylputrescine + H2O + Oxygen <=> N4-Acetylaminobutanal + Ammonia + Hydrogen peroxide (R04025, EC 1.4.3.4). Catalysed by monoamine oxidase: CFP65_0127, CFP65_0138, CFP65_0548, CFP65_6980.
Step 3: N4-Acetylaminobutanal => 4-Acetamidobutanoate. N4-Acetylaminobutanal + NAD+ + H2O <=> 4-Acetamidobutanoate + NADH + H+ (R05050, EC 1.2.1.3). Catalysed by aldehyde dehydrogenase (NAD+): CFP65_1749, CFP65_2804, CFP65_7432, CFP65_2126.
Step 4: 4-Acetamidobutanoate => 4-Aminobutanoate. Reaction R01987. No gene is listed for this step.

## Reaction sequence 4 (genes listed for only part of it)
Step 1: L-Arginine => Agmatine. L-Arginine <=> Agmatine + CO2 (R00566, EC 4.1.1.19). Catalysed by arginine decarboxylase: CFP65_7162.
Step 2: Agmatine => Putrescine. Reaction R01157. No gene is listed for this step.
Step 3: New starting compound: S-Adenosyl-L-methionine => S-Adenosylmethioninamine. Reaction R00178. No gene is listed for this step.
Step 4: S-Adenosylmethioninamine + Putrescine => Spermidine. S-Adenosylmethioninamine + Putrescine <=> 5'-Methylthioadenosine + Spermidine (R01920, EC 2.5.1.16). Catalysed by spermidine synthase: CFP65_3680.

## Further reactions
* L-Arginine <=> Guanidinoacetate. L-Arginine + Glycine <=> L-Ornithine + Guanidinoacetate (R00565, EC 2.1.4.1). Catalysed by glycine amidinotransferase: CFP65_5909.
* L-Glutamate 5-semialdehyde => L-Glutamate. L-Glutamate 5-semialdehyde + NADP+ + H2O <=> L-Glutamate + NADPH + H+ (R13148, EC 1.2.1.88). Catalysed by 1-pyrroline-5-carboxylate dehydrogenase: CFP65_2700, CFP65_5491.
* L-Arginine => L-Ornithine. L-Arginine + 2 H2O <=> L-Ornithine + CO2 + 2 Ammonia (R13308, EC 3.5.3.27). Catalysed by arginine dihydrolase: CFP65_7158.
* N(omega)-Hydroxyarginine => Nitric oxide. 2 N(omega)-Hydroxyarginine + Reduced flavodoxin + 2 Oxygen <=> 2 L-Citrulline + 2 Nitric oxide + Oxidized flavodoxin + 2 H2O (R11713, EC 1.14.14.47). Catalysed by nitric-oxide synthase, bacterial: CFP65_6445.
* 4-Guanidinobutanamide => 4-Guanidinobutanoate. 4-Guanidinobutanamide + H2O <=> 4-Guanidinobutanoate + Ammonia (R03180, EC 3.5.1.4). Catalysed by amidase: CFP65_5453, CFP65_7535, CFP65_7601.
* 4-Aminobutanoate => 4-Guanidinobutanoate. L-Arginine + 4-Aminobutanoate <=> L-Ornithine + 4-Guanidinobutanoate (R01989, EC 2.1.4.1). Catalysed by glycine amidinotransferase: CFP65_5909.
* L-Arginine => N(omega)-Hydroxyarginine. 2 L-Arginine + 2 Reduced flavodoxin + 2 Oxygen <=> 2 N(omega)-Hydroxyarginine + 2 Oxidized flavodoxin + 2 H2O (R11712, EC 1.14.14.47). Catalysed by nitric-oxide synthase, bacterial: CFP65_6445.
* Agmatine => N-Carbamoylputrescine. Agmatine + H2O <=> N-Carbamoylputrescine + Ammonia (R01416, EC 3.5.3.12). Catalysed by agmatine deiminase: CFP65_1630, CFP65_5827, CFP65_5812, CFP65_5815, CFP65_5816, CFP65_5822, CFP65_5825.
* 4-Aminobutyraldehyde => 4-Aminobutanoate. 4-Aminobutyraldehyde + NADP+ + H2O <=> 4-Aminobutanoate + NADPH + H+ (R01986, EC 1.2.1.3). Catalysed by aldehyde dehydrogenase (NAD+): CFP65_1749, CFP65_2804, CFP65_7432, CFP65_2126.
* 4-Aminobutyraldehyde => 4-Aminobutanoate. 4-Aminobutyraldehyde + NAD+ + H2O <=> 4-Aminobutanoate + NADH + H+ (R02549, EC 1.2.1.3). Catalysed by aldehyde dehydrogenase (NAD+): CFP65_1749, CFP65_2804, CFP65_7432, CFP65_2126.
* Putrescine => N-Acetylputrescine. Acetyl-CoA + Putrescine <=> CoA + N-Acetylputrescine (R01154, EC 2.3.1.57). Catalysed by diamine N-acetyltransferase: CFP65_3328.
* Putrescine => 4-Aminobutyraldehyde. Putrescine + 2-Oxoglutarate <=> 4-Aminobutyraldehyde + L-Glutamate (R01155, EC 2.6.1.82). Catalysed by putrescine aminotransferase: CFP65_7560.
* Creatinine => N-Methylhydantoin. Creatinine + H2O <=> N-Methylhydantoin + Ammonia (R02922, EC 3.5.4.21). Catalysed by cytosine/creatinine deaminase: CFP65_3005; cytosine/creatinine deaminase: CFP65_1881.
* L-Glutamate 5-semialdehyde => L-Glutamate. L-Glutamate 5-semialdehyde + NAD+ + H2O <=> L-Glutamate + NADH + H+ (R00245, EC 1.2.1.88). Catalysed by 1-pyrroline-5-carboxylate dehydrogenase: CFP65_2700, CFP65_5491.
* (S)-1-Pyrroline-5-carboxylate => L-Glutamate. (S)-1-Pyrroline-5-carboxylate + NAD+ + 2 H2O <=> L-Glutamate + NADH + H+ (R00707, EC 1.2.1.88). Catalysed by 1-pyrroline-5-carboxylate dehydrogenase: CFP65_2700, CFP65_5491.
* L-1-Pyrroline-3-hydroxy-5-carboxylate => Hydroxyproline. Hydroxyproline + NAD+ <=> L-1-Pyrroline-3-hydroxy-5-carboxylate + NADH + H+ (R03291, EC 1.5.1.2). Catalysed by pyrroline-5-carboxylate reductase: CFP65_3161.
* L-1-Pyrroline-3-hydroxy-5-carboxylate => Hydroxyproline. Hydroxyproline + NADP+ <=> L-1-Pyrroline-3-hydroxy-5-carboxylate + NADPH + H+ (R03293, EC 1.5.1.2). Catalysed by pyrroline-5-carboxylate reductase: CFP65_3161.
* L-4-Hydroxyglutamate semialdehyde => L-erythro-4-Hydroxyglutamate. L-erythro-4-Hydroxyglutamate + NADH + H+ <=> L-4-Hydroxyglutamate semialdehyde + NAD+ + H2O (R05051, EC 1.2.1.88). Catalysed by 1-pyrroline-5-carboxylate dehydrogenase: CFP65_2700, CFP65_5491.
* L-erythro-4-Hydroxyglutamate => (4R)-4-Hydroxy-2-oxoglutarate. L-erythro-4-Hydroxyglutamate + 2-Oxoglutarate <=> (4R)-4-Hydroxy-2-oxoglutarate + L-Glutamate (R05052, EC 2.6.1.1). Catalysed by aspartate aminotransferase: CFP65_2998.
* L-1-Pyrroline-3-hydroxy-5-carboxylate => L-erythro-4-Hydroxyglutamate. L-1-Pyrroline-3-hydroxy-5-carboxylate + NAD+ + 2 H2O <=> L-erythro-4-Hydroxyglutamate + NADH + H+ (R04444, EC 1.2.1.88). Catalysed by 1-pyrroline-5-carboxylate dehydrogenase: CFP65_2700, CFP65_5491.
* L-1-Pyrroline-3-hydroxy-5-carboxylate => L-erythro-4-Hydroxyglutamate. L-1-Pyrroline-3-hydroxy-5-carboxylate + NADP+ + 2 H2O <=> L-erythro-4-Hydroxyglutamate + NADPH + H+ (R04445, EC 1.2.1.88). Catalysed by 1-pyrroline-5-carboxylate dehydrogenase: CFP65_2700, CFP65_5491.
* L-Proline <=> D-Proline (R01255, EC 5.1.1.4). Catalysed by proline racemase: CFP65_1299, CFP65_1301.
* Peptide => L-Proline. Peptide + H2O <=> L-Proline + Peptide (R00135, EC 3.4.11.5). Catalysed by proline iminopeptidase: CFP65_1332, CFP65_5524.

## Compounds on the reference map, across all species
Peptide; S-Adenosyl-L-methionine; Pyruvate; L-Glutamate; Glyoxylate; L-Arginine; L-Ornithine; Urea; Putrescine; L-Proline; Agmatine; Sarcosine; p-Coumaroyl-CoA; Creatine; Spermidine; 4-Aminobutanoate; Feruloyl-CoA; 5-Aminopentanoate; N-Carbamoylputrescine; L-Aspartate 4-semialdehyde; Nitric oxide; 4-Aminobutyraldehyde; Guanidinoacetate; Spermine; D-Proline; Creatinine; Homocarnosine; 1,3-Diaminopropane; 4-Guanidinobutanoate; N-Carbamoylsarcosine; 5-Amino-2-oxopentanoic acid; S-Adenosylmethioninamine; Hydroxyproline; L-Glutamate 5-semialdehyde; N-Acetyl-L-glutamate 5-semialdehyde; Nopaline; Phosphocreatine; N-Methylhydantoin; 4-Guanidinobutanal; N-Acetylputrescine; 4-Acetamidobutanoate; 4-Guanidinobutanamide; Phosphoguanidinoacetate; L-Glutamyl 5-phosphate; N2-Succinyl-L-arginine; Norspermidine; N2-Succinyl-L-ornithine; 1-Pyrroline-2-carboxylate; 5-Guanidino-2-oxopentanoate; (S)-1-Pyrroline-5-carboxylate; Octopine; L-1-Pyrroline-3-hydroxy-5-carboxylate; trans-3-Hydroxy-L-proline; N-Succinyl-L-glutamate; N-Succinyl-L-glutamate 5-semialdehyde; N(omega)-Hydroxyarginine; N4-Acetylaminobutanal; L-4-Hydroxyglutamate semialdehyde; L-Arginine phosphate; (4R)-4-Hydroxy-2-oxoglutarate; L-erythro-4-Hydroxyglutamate; Feruloylputrescine; gamma-L-Glutamylputrescine; gamma-Glutamyl-gamma-aminobutyraldehyde; 4-(L-gamma-Glutamylamino)butanoate; Carboxyspermidine; Carboxynorspermidine; p-Coumaroylputrescine; cis-3-Hydroxy-L-proline

Name of this pathway: Arginine and proline metabolism - Kitasatospora sp. MMS16-BH015
KEGG pathway kit00330
Class: Metabolism > Amino acid metabolism

## Modules complete in this genome
* GABA biosynthesis, eukaryotes, putrescine => GABA (M00135)
* Proline biosynthesis, glutamate => proline (M00015)
* Proline degradation, proline => glutamate (M00970)
* Proline metabolism (M00972)

## Related pathways
* Citrate cycle (TCA cycle); Arginine biosynthesis; Alanine, aspartate and glutamate metabolism; Glycine, serine and threonine metabolism; Cysteine and methionine metabolism; Lysine degradation; beta-Alanine metabolism; D-Amino acid metabolism; Glutathione metabolism; Glyoxylate and dicarboxylate metabolism; Butanoate metabolism; Pantothenate and CoA biosynthesis
